Organism: Methanoregula formicica SMSP, genome GCF_000327485.1 (Euryarchaeota); 22 of 26 orthologous groups of one pathway present.

- AlaS, Alanyl-tRNA synthetase (COG0013; EC 6.1.1.7): METFOR_RS09990 (WP_015286017.1, 913 aa)
  tRNA(Ala) + L-alanine + ATP = L-alanyl-tRNA(Ala) + AMP + diphosphate
- AsnS, Aspartyl/asparaginyl-tRNA synthetase (COG0017; EC 6.1.1.22): METFOR_RS01160 (WP_015284277.1, 430 aa)
  tRNA(Asn) + L-asparagine + ATP = L-asparaginyl-tRNA(Asn) + AMP + diphosphate + H(+)
- ArgS, Arginyl-tRNA synthetase (COG0018; EC 6.1.1.19): METFOR_RS13860 (WP_015286786.1, 554 aa)
  tRNA(Arg) + L-arginine + ATP = L-arginyl-tRNA(Arg) + AMP + diphosphate
- CysS, Cysteinyl-tRNA synthetase (COG0215; EC 6.1.1.16): METFOR_RS12040 (WP_015286426.1, 419 aa)
  tRNA(Cys) + L-cysteine + ATP = L-cysteinyl-tRNA(Cys) + AMP + diphosphate
- GatA, Asp-tRNAAsn/Glu-tRNAGln amidotransferase A subunit or related amidase (COG0154; EC 6.3.5.7): METFOR_RS10445 (WP_015286104.1, 433 aa)
  L-glutamyl-tRNA(Gln) + L-glutamine + ATP + H2O = L-glutaminyl-tRNA(Gln) + L-glutamate + ADP + phosphate + H(+)
- GatB, Asp-tRNAAsn/Glu-tRNAGln amidotransferase B subunit (COG0064): METFOR_RS10450 (WP_015286105.1, 484 aa)
- GatC, Asp-tRNAAsn/Glu-tRNAGln amidotransferase C subunit (COG0721): METFOR_RS10440 (WP_015286103.1, 89 aa)
- GRS1, Glycyl-tRNA synthetase (COG0423; EC 6.1.1.14): METFOR_RS10855 (WP_015286187.1, 573 aa)
  tRNA(Gly) + glycine + ATP = glycyl-tRNA(Gly) + AMP + diphosphate
- HisS, Histidyl-tRNA synthetase (COG0124; EC 6.1.1.21): METFOR_RS06400 (WP_015285297.1, 411 aa)
  tRNA(His) + L-histidine + ATP = L-histidyl-tRNA(His) + AMP + diphosphate + H(+)
- IleS, Isoleucyl-tRNA synthetase (COG0060; EC 6.1.1.5): METFOR_RS01975 (WP_015284430.1, 1061 aa)
  tRNA(Ile) + L-isoleucine + ATP = L-isoleucyl-tRNA(Ile) + AMP + diphosphate
- LeuS, Leucyl-tRNA synthetase (COG0495; EC 6.1.1.4): METFOR_RS05185 (WP_015285054.1, 928 aa)
  tRNA(Leu) + L-leucine + ATP = L-leucyl-tRNA(Leu) + AMP + diphosphate
- LysU, Lysyl-tRNA synthetase (class II) (COG1190; EC 6.1.1.6): METFOR_RS01650 (WP_015284371.1, 510 aa)
  tRNA(Lys) + L-lysine + ATP = L-lysyl-tRNA(Lys) + AMP + diphosphate
- MetG, Methionyl-tRNA synthetase (COG0143; EC 6.1.1.10): METFOR_RS06280 (WP_015285271.1, 662 aa)
  tRNA(Met) + L-methionine + ATP = L-methionyl-tRNA(Met) + AMP + diphosphate
- PheS, Phenylalanyl-tRNA synthetase alpha subunit (COG0016; EC 6.1.1.20): METFOR_RS12440 (WP_015286505.1, 480 aa)
  tRNA(Phe) + L-phenylalanine + ATP = L-phenylalanyl-tRNA(Phe) + AMP + diphosphate + H(+)
- PheT, Phenylalanyl-tRNA synthetase beta subunit (COG0072; EC 6.1.1.20): METFOR_RS12435 (WP_015286504.1, 542 aa)
  tRNA(Phe) + L-phenylalanine + ATP = L-phenylalanyl-tRNA(Phe) + AMP + diphosphate + H(+)
- ProS, Prolyl-tRNA synthetase (COG0442; EC 6.1.1.15): METFOR_RS04930 (WP_015285005.1, 478 aa)
  tRNA(Pro) + L-proline + ATP = L-prolyl-tRNA(Pro) + AMP + diphosphate
- SerS, Seryl-tRNA synthetase (COG0172; EC 6.1.1.11): METFOR_RS08490 (WP_015285717.1, 425 aa)
  (1) tRNA(Ser) + L-serine + ATP = L-seryl-tRNA(Ser) + AMP + diphosphate + H(+). (2) tRNA(Sec) + L-serine + ATP = L-seryl-tRNA(Sec) + AMP + diphosphate + H(+)
- SepRS, O-phosphoseryl-tRNA(Cys) synthetase (COG2024; EC 6.1.1.27): METFOR_RS13870 (WP_015286788.1, 527 aa)
  tRNA(Cys) + O-phospho-L-serine + ATP = O-phospho-L-seryl-tRNA(Cys) + AMP + diphosphate
- TrpS, Tryptophanyl-tRNA synthetase (COG0180; EC 6.1.1.2): METFOR_RS12445 (WP_015286506.1, 418 aa)
  tRNA(Trp) + L-tryptophan + ATP = L-tryptophyl-tRNA(Trp) + AMP + diphosphate + H(+)
- TyrS, Tyrosyl-tRNA synthetase (COG0162; EC 6.1.1.1): METFOR_RS00930 (WP_015284231.1, 313 aa)
  tRNA(Tyr) + L-tyrosine + ATP = L-tyrosyl-tRNA(Tyr) + AMP + diphosphate + H(+)
- ThrS, Threonyl-tRNA synthetase (COG0441; EC 6.1.1.3): METFOR_RS10480 (WP_015286111.1, 610 aa)
  tRNA(Thr) + L-threonine + ATP = L-threonyl-tRNA(Thr) + AMP + diphosphate + H(+)
- ValS, Valyl-tRNA synthetase (COG0525; EC 6.1.1.9): METFOR_RS06335 (WP_015285283.1, 865 aa)
  tRNA(Val) + L-valine + ATP = L-valyl-tRNA(Val) + AMP + diphosphate
Not found in this genome: AspS (COG0173), GlyS (COG0751), GlyQ (COG0752), LysS (COG1384)

Pathway or system: Aminoacyl-tRNA synthetases.
